One subsystem of EMBL GEMs Lactobacillus kimchiensis DSM 24716, a genome-scale metabolic model of Lactobacillus kimchiensis DSM 24716: 6 reactions and 9 genes.
The model file names no subsystems; reactions are grouped by the subsystem or pathway that their identifiers have in BiGG, VMH, KEGG or MetaCyc, so a group may be only a fragment of its pathway.

1. Glucose 6-phosphate dehydrogenase, EC 1.1.1.49
   D-Glucose 6-phosphate + NADP+ <=> 6-phospho-D-glucono-1,5-lactone + H+ + NADPH  (cytosol)
   Genes: WP_057881538.1

2. 6-phosphogluconolactonase, EC 3.1.1.31
   6-phospho-D-glucono-1,5-lactone + H2O => 6-Phospho-D-gluconate + H+  (cytosol)
   Genes: WP_057880545.1

3. Phosphogluconate dehydrogenase, EC 1.1.1.44
   6-Phospho-D-gluconate + NADP+ => CO2 + NADPH + D-Ribulose 5-phosphate  (cytosol)
   Genes: WP_057880382.1 or WP_057880497.1

4. Ribulose 5-phosphate 3-epimerase, EC 5.1.3.1
   D-Ribulose 5-phosphate <=> D-Xylulose 5-phosphate  (cytosol)
   Genes: WP_057881706.1

5. Ribose-5-phosphate isomerase, EC 5.3.1.6
   Alpha-D-Ribose 5-phosphate <=> D-Ribulose 5-phosphate  (cytosol)
   Genes: WP_057880812.1 or WP_057880950.1 or WP_057881685.1

6. Glucose 6 phosphate isomerase, EC 5.3.1.9
   D-Glucose 6-phosphate <=> Beta D glucose 6 phosphate  (cytosol)
   Genes: WP_057880958.1

Genes: WP_057881538.1, WP_057880958.1, WP_057880382.1, WP_057880497.1, WP_057880545.1, WP_057881706.1, WP_057880812.1, WP_057880950.1, WP_057881685.1

Subsystem: Pentose phosphate pathway